A KEGG organism pathway
Organism: Paraperibacillus marinus (Prokaryotes > Bacteria > Bacilli > Paraperibacillus)
Derived from the reference map by orthology, which does not show that the pathway is active here.
Only part of this genome's gene assignments is listed here.

Reaction sequence 1:
(1) L-Serine <=> O-Acetyl-L-serine. L-Serine + Acetyl-CoA <=> O-Acetyl-L-serine + CoA (R00586, EC 2.3.1.30). Catalysed by serine O-acetyltransferase: cysE (V1498_00560).
(2) O-Acetyl-L-serine + Hydrogen sulfide => L-Cysteine. O-Acetyl-L-serine + Hydrogen sulfide <=> L-Cysteine + Acetate (R00897, EC 2.5.1.47). Catalysed by cysteine synthase: cysK (V1498_00400), cysK (V1498_04665).

Reaction sequence 2 (genes listed for only part of it):
(1) L-Aspartate => 4-Phospho-L-aspartate. Reaction R00480.
(2) 4-Phospho-L-aspartate => L-Aspartate 4-semialdehyde. L-Aspartate 4-semialdehyde + Orthophosphate + NADP+ <=> 4-Phospho-L-aspartate + NADPH + H+ (R02291, EC 1.2.1.11). Catalysed by aspartate-semialdehyde dehydrogenase: asd (V1498_14065).
(3) L-Aspartate 4-semialdehyde <=> L-Homoserine. Reaction R01773 or R01775.
(4) L-Homoserine <=> O-Succinyl-L-homoserine. Succinyl-CoA + L-Homoserine <=> CoA + O-Succinyl-L-homoserine (R01777, EC 2.3.1.46). Catalysed by homoserine O-succinyltransferase/O-acetyltransferase: metA (V1498_08380).
(5) O-Succinyl-L-homoserine => L-Cystathionine. O-Succinyl-L-homoserine + L-Cysteine <=> L-Cystathionine + Succinate (R03260, EC 2.5.1.48). Catalysed by cystathionine gamma-synthase: V1498_08710.
(6) From the product of step 3: L-Homoserine => O-Phospho-L-homoserine. ATP + L-Homoserine <=> ADP + O-Phospho-L-homoserine (R01771, EC 2.7.1.39). Catalysed by homoserine kinase: thrB (V1498_18035).
(7) O-Phospho-L-homoserine => L-Cystathionine. Reaction R13363.
(8) L-Cystathionine => L-Homocysteine. Reaction R01286.
(9) L-Homocysteine => L-Methionine. 5-Methyltetrahydrofolate + L-Homocysteine <=> Tetrahydrofolate + L-Methionine (R00946, EC 2.1.1.13). Catalysed by 5-methyltetrahydrofolate--homocysteine methyltransferase: metH (V1498_08730).

Further reactions:
- L-Methionine => S-Adenosyl-L-methionine. Orthophosphate + Diphosphate + S-Adenosyl-L-methionine <=> ATP + L-Methionine + H2O (R00177, EC 2.5.1.6). Catalysed by S-adenosylmethionine synthetase: metK (V1498_04575).
- S-Adenosyl-L-methionine => S-Adenosylmethioninamine. S-Adenosyl-L-methionine + H+ <=> S-Adenosylmethioninamine + CO2 (R00178, EC 4.1.1.50). Catalysed by S-adenosylmethionine decarboxylase: speD (V1498_05210), speD (V1498_10640).
- S-Adenosylmethioninamine => 5'-Methylthioadenosine. S-Adenosylmethioninamine + Putrescine <=> 5'-Methylthioadenosine + Spermidine (R01920, EC 2.5.1.16). Catalysed by spermidine synthase: speE (V1498_21280).
- 5-Methylthio-D-ribose => S-Methyl-5-thio-D-ribose 1-phosphate. ATP + 5-Methylthio-D-ribose <=> ADP + S-Methyl-5-thio-D-ribose 1-phosphate (R04143, EC 2.7.1.100). Catalysed by 5-methylthioribose kinase: mtnK (V1498_15560).
- S-Methyl-5-thio-D-ribose 1-phosphate <=> S-Methyl-5-thio-D-ribulose 1-phosphate (R04420, EC 5.3.1.23). Catalysed by methylthioribose-1-phosphate isomerase: mtnA (V1498_15565).
- 2,3-Diketo-5-methylthiopentyl-1-phosphate <=> 2-Hydroxy-3-keto-5-methylthiopentenyl-1-phosphate (R07393, EC 5.3.2.5). Catalysed by 2,3-diketo-5-methylthiopentyl-1-phosphate enolase: mtnW (V1498_15545).
- L-Homoserine => O-Acetyl-L-homoserine. Acetyl-CoA + L-Homoserine <=> CoA + O-Acetyl-L-homoserine (R01776, EC 2.3.1.31). Catalysed by homoserine O-succinyltransferase/O-acetyltransferase: metA.
- O-Acetyl-L-homoserine => L-Homocysteine. O-Acetyl-L-homoserine + Thiosulfate + Thioredoxin + H+ <=> L-Homocysteine + Sulfite + Thioredoxin disulfide + Acetate (R02026). Catalysed by cystathionine gamma-synthase: V1498_08710.
- O-Acetyl-L-homoserine => L-Cystathionine. O-Acetyl-L-homoserine + L-Cysteine <=> L-Cystathionine + Acetate (R03217, EC 2.5.1.48). Catalysed by cystathionine gamma-synthase: V1498_08710.
- O-Succinyl-L-homoserine => 2-Oxobutanoate. O-Succinyl-L-homoserine + H2O <=> 2-Oxobutanoate + Succinate + Ammonia (R00999, EC 2.5.1.48). Catalysed by cystathionine gamma-synthase: V1498_08710.
- O-Succinyl-L-homoserine => L-Homocysteine. O-Succinyl-L-homoserine + Hydrogen sulfide <=> L-Homocysteine + Succinate (R01288, EC 2.5.1.48). Catalysed by cystathionine gamma-synthase: V1498_08710.
- O-Phospho-L-serine <=> 3-Phosphonooxypyruvate. O-Phospho-L-serine + 2-Oxoglutarate <=> 3-Phosphonooxypyruvate + L-Glutamate (R04173, EC 2.6.1.52). Catalysed by phosphoserine aminotransferase: serC (V1498_16785).
- 3-Phosphonooxypyruvate <=> 3-Phospho-D-glycerate. 3-Phospho-D-glycerate + NAD+ <=> 3-Phosphonooxypyruvate + NADH + H+ (R01513, EC 1.1.1.95). Catalysed by D-3-phosphoglycerate dehydrogenase / 2-oxoglutarate reductase: serA (V1498_07780).
- O-Phospho-L-serine => L-Cysteine. O-Phospho-L-serine + Hydrogen sulfide <=> L-Cysteine + Orthophosphate (R07274, EC 2.5.1.47). Catalysed by cysteine synthase: cysK.
- (2R)-3-Sulfolactate <=> 3-Sulfopyruvate. (2R)-3-Sulfolactate + NAD+ <=> 3-Sulfopyruvate + NADH + H+ (R07136, EC 1.1.1.37). Catalysed by malate dehydrogenase: mdh (V1498_05170).

Name of this pathway: Cysteine and methionine metabolism - Paraperibacillus marinus
KEGG pathway pmaf00270
Class: Metabolism > Amino acid metabolism

Modules complete in this genome:
- Cysteine biosynthesis, serine => cysteine (M00021)
- Methionine salvage pathway (M00034)
